Vesicle trafficking > post-Golgi trafficking > clathrin coated vesicle (CCV) machinery > AP-1 trans-Golgi network cargo adaptor complex > large subunit gamma (AP1G)
Asparagus officinalis, MapMan bin assignment (PLAZA 5.0)

Identifier: 22.3.1.2.1
Parent bin: Vesicle trafficking > post-Golgi trafficking > clathrin coated vesicle (CCV) machinery > AP-1 trans-Golgi network cargo adaptor complex

Genes assigned to this bin (1):
- evm.TU.AsparagusV1_08.331.V1.1
